A KEGG organism pathway
Organism: Usitatibacter palustris (Prokaryotes > Bacteria > Betaproteobacteria > Usitatibacter)
Genes are placed on KEGG's reference pathway by orthology. The organism may not use every step.

## Reactions
* Propenoyl-CoA <=> 3-Hydroxypropionyl-CoA. 3-Hydroxypropionyl-CoA <=> Propenoyl-CoA + H2O (R03045, EC 4.2.1.17). Catalysed by 3-hydroxyacyl-CoA dehydrogenase / enoyl-CoA hydratase / 3-hydroxybutyryl-CoA epimerase: fadJ_2 (DSM104440_00718).
* 3-Oxopropanoate => Acetyl-CoA. 3-Oxopropanoate + CoA + NAD+ <=> Acetyl-CoA + CO2 + NADH + H+ (R00705, EC 1.2.1.18, 1.2.1.27). Catalysed by malonate-semialdehyde dehydrogenase (acetylating) / methylmalonate-semialdehyde dehydrogenase: mmsA (DSM104440_01758).
* 3-Oxopropanoate => Acetyl-CoA. 3-Oxopropanoate + CoA + NADP+ <=> Acetyl-CoA + CO2 + NADPH + H+ (R00706, EC 1.2.1.18). Catalysed by malonate-semialdehyde dehydrogenase (acetylating) / methylmalonate-semialdehyde dehydrogenase: mmsA.
* 3-Oxopropanoate <=> beta-Alanine. L-Alanine + 3-Oxopropanoate <=> Pyruvate + beta-Alanine (R00907, EC 2.6.1.18). Catalysed by beta-alanine--pyruvate transaminase: bauA (DSM104440_00559).
* beta-Alanine => Pantothenate. ATP + (R)-Pantoate + beta-Alanine <=> AMP + Diphosphate + Pantothenate (R02473, EC 6.3.2.1). Catalysed by pantoate--beta-alanine ligase: panC (DSM104440_00823).
* L-Aspartate => beta-Alanine. L-Aspartate <=> beta-Alanine + CO2 (R00489, EC 4.1.1.11). Catalysed by aspartate 1-decarboxylase: panD (DSM104440_00824).
* Malonyl-CoA => Acetyl-CoA. Malonyl-CoA <=> Acetyl-CoA + CO2 (R00233, EC 4.1.1.9). Catalysed by malonyl-CoA decarboxylase: DSM104440_01982.
* 3-Ureidopropionate <=> beta-Alanine. 3-Ureidopropionate + H2O <=> beta-Alanine + CO2 + Ammonia (R00905, EC 3.5.1.6). Catalysed by beta-ureidopropionase / N-carbamoyl-L-amino-acid hydrolase: amaB_1 (DSM104440_00835).
* 3-Aminopropanal => beta-Alanine. 3-Aminopropanal + NAD+ + H2O <=> beta-Alanine + NADH + H+ (R00904, EC 1.2.1.3). Catalysed by aldehyde dehydrogenase (NAD+): betB_2 (DSM104440_02103).
* 4-Aminobutyraldehyde => 4-Aminobutanoate. 4-Aminobutyraldehyde + NAD+ + H2O <=> 4-Aminobutanoate + NADH + H+ (R02549, EC 1.2.1.3). Catalysed by aldehyde dehydrogenase (NAD+): betB_2.

Name of this pathway: beta-Alanine metabolism - Usitatibacter palustris
KEGG pathway upl00410
Class: Metabolism > Metabolism of other amino acids
